IMP biosynthesis via de novo pathway in Methylophaga sulfidovorans

Class: Purine metabolism. Proteins placed by automatic annotation (unreviewed entries).

Sub-pathway: IMP from 5-formamido-1-(5-phospho-D-ribosyl)imidazole-4-carboxamide
Step 1 of 1: IMP cyclohydrolase (EC 3.5.4.10); phosphoribosylaminoimidazolecarboxamide formyltransferase (EC 2.1.2.3). Genes: purH (SAMN04488079_10774, A0A1I3Y0Y4)
  IMP + H2O = 5-formamido-1-(5-phospho-D-ribosyl)imidazole-4-carboxamide [RHEA:18445]
  (6R)-10-formyltetrahydrofolate + 5-amino-1-(5-phospho-beta-D-ribosyl)imidazole-4-carboxamide = 5-formamido-1-(5-phospho-D-ribosyl)imidazole-4-carboxamide + (6S)-5,6,7,8-tetrahydrofolate [RHEA:22192]

Sub-pathway: N(1)-(5-phospho-D-ribosyl)glycinamide from 5-phospho-alpha-D-ribose 1-diphosphate
Step 1 of 2: amidophosphoribosyltransferase (EC 2.4.2.14). Genes: purF (SAMN04488079_10962, A0A1I3Z0W3)
  5-phospho-beta-D-ribosylamine + L-glutamate + diphosphate = 5-phospho-alpha-D-ribose 1-diphosphate + L-glutamine + H2O [RHEA:14905]
Step 2 of 2: phosphoribosylamine--glycine ligase (EC 6.3.4.13). Genes: purD (SAMN04488079_11815, A0A1I4BAL8)
  5-phospho-beta-D-ribosylamine + glycine + ATP = N(1)-(5-phospho-beta-D-ribosyl)glycinamide + ADP + phosphate + H(+) [RHEA:17453]

Sub-pathway: N(2)-formyl-N(1)-(5-phospho-D-ribosyl)glycinamide from N(1)-(5-phospho-D-ribosyl)glycinamide (10-formyl THF route)
Step 1 of 1: phosphoribosylglycinamide formyltransferase 1 (EC 2.1.2.2). Genes: purN (SAMN04488079_11167, A0A1I3ZLH0)
  N(1)-(5-phospho-beta-D-ribosyl)glycinamide + (6R)-10-formyltetrahydrofolate = N(2)-formyl-N(1)-(5-phospho-beta-D-ribosyl)glycinamide + (6S)-5,6,7,8-tetrahydrofolate + H(+) [RHEA:15053]

Sub-pathway: 5-amino-1-(5-phospho-D-ribosyl)imidazole from N(2)-formyl-N(1)-(5-phospho-D-ribosyl)glycinamide
Step 1 of 2: phosphoribosylformylglycinamidine synthase (EC 6.3.5.3). Genes: purL (SAMN04488079_12133, A0A1I4BVC1)
  N(2)-formyl-N(1)-(5-phospho-beta-D-ribosyl)glycinamide + L-glutamine + ATP + H2O = 2-formamido-N(1)-(5-O-phospho-beta-D-ribosyl)acetamidine + L-glutamate + ADP + phosphate + H(+) [RHEA:17129]
Step 2 of 2: phosphoribosylformylglycinamidine cyclo-ligase (EC 6.3.3.1). Genes: purM (SAMN04488079_11168, A0A1I3ZLW6)
  2-formamido-N(1)-(5-O-phospho-beta-D-ribosyl)acetamidine + ATP = 5-amino-1-(5-phospho-beta-D-ribosyl)imidazole + ADP + phosphate + H(+) [RHEA:23032]

Sub-pathway: 5-amino-1-(5-phospho-D-ribosyl)imidazole-4-carboxylate from 5-amino-1-(5-phospho-D-ribosyl)imidazole (N5-CAIR route)
Step 1 of 2: 5-(carboxyamino)imidazole ribonucleotide synthase (EC 6.3.4.18). Genes: purK (SAMN04488079_10468, A0A1I3WAC2)
  5-amino-1-(5-phospho-beta-D-ribosyl)imidazole + hydrogencarbonate + ATP = 5-carboxyamino-1-(5-phospho-D-ribosyl)imidazole + ADP + phosphate + 2 H(+) [RHEA:19317]
Step 2 of 2: 5-(carboxyamino)imidazole ribonucleotide mutase (EC 5.4.99.18). Genes: purE (SAMN04488079_10467, A0A1I3WA71)
  5-carboxyamino-1-(5-phospho-D-ribosyl)imidazole + H(+) = 5-amino-1-(5-phospho-D-ribosyl)imidazole-4-carboxylate [RHEA:13193]

Sub-pathway: 5-amino-1-(5-phospho-D-ribosyl)imidazole-4-carboxamide from 5-amino-1-(5-phospho-D-ribosyl)imidazole-4-carboxylate
Step 1 of 2: phosphoribosylaminoimidazolesuccinocarboxamide synthase (EC 6.3.2.6). Genes: purC (SAMN04488079_10932, A0A1I3YX09)
  5-amino-1-(5-phospho-D-ribosyl)imidazole-4-carboxylate + L-aspartate + ATP = (2S)-2-[5-amino-1-(5-phospho-beta-D-ribosyl)imidazole-4-carboxamido]succinate + ADP + phosphate + 2 H(+) [RHEA:22628]
Step 2 of 2: adenylosuccinate lyase (EC 4.3.2.2). Genes: SAMN04488079_11155 (A0A1I3ZKQ3)
  N(6)-(1,2-dicarboxyethyl)-AMP = fumarate + AMP [RHEA:16853]
  (2S)-2-[5-amino-1-(5-phospho-beta-D-ribosyl)imidazole-4-carboxamido]succinate = 5-amino-1-(5-phospho-beta-D-ribosyl)imidazole-4-carboxamide + fumarate [RHEA:23920]

Sub-pathway: formate from 10-formyl-5,6,7,8-tetrahydrofolate
Step 1 of 1: formyltetrahydrofolate deformylase (EC 3.5.1.10). Genes: purU (SAMN04488079_102250, A0A1I3V4K4)
  (6R)-10-formyltetrahydrofolate + H2O = (6S)-5,6,7,8-tetrahydrofolate + formate + H(+) [RHEA:19833]
